Protein neddylation in Metarhizium acridum CQMa 102

Class: Protein modification. Proteins placed by automatic annotation (unreviewed entries).

Other members. Genes: MAC_08193 (E9EE95), MAC_08816 (E9EG18)
